Alanine and Aspartate Metabolism in Flectobacillus major DSM 103
Subsystem of EMBL GEMs Flectobacillus major DSM 103, a genome-scale metabolic model of Flectobacillus major DSM 103. It holds 8 reactions and 14 genes.
The model file names no subsystems; reactions are grouped by the subsystem or pathway that their identifiers have in BiGG, VMH, KEGG or MetaCyc, so a group may be only a fragment of its pathway.

- L-Alanine ⇌ D-Alanine in the cytosol. Alanine racemase (EC 5.1.1.1), encoded by WP_026994465.1 or WP_026997354.1.
- D-Alanine + FAD + H2O → FADH2 + Ammonium + Pyruvate in the cytosol. D-Amino acid dehydrogenase (EC 1.4.99.1), encoded by WP_026993844.1.
- 2-Oxoglutarate + L-Alanine ⇌ L-Glutamate + Pyruvate in the cytosol. L-alanine transaminase (EC 2.6.1.2), encoded by WP_026994747.1 or WP_026995277.1.
- 2-Oxoglutarate + L-Aspartate ⇌ L-Glutamate + Oxaloacetate in the cytosol. Aspartate transaminase (EC 2.6.1.1), encoded by WP_026995277.1 or WP_026997932.1 or WP_044171878.1 or WP_044171900.1 or WP_044172472.1.
- L-Asparagine + H2O → L-Aspartate + Ammonium in the periplasm. L-asparaginase (EC 3.5.1.38), encoded by WP_044171335.1.
- L-Asparagine + H2O → L-Aspartate + Ammonium in the cytosol. L-asparaginase (EC 3.5.1.38), encoded by WP_044171335.1 or WP_044172247.1.
- L-Aspartate + ATP + L-Glutamine + H2O → AMP + L-Asparagine + L-Glutamate + H+ + Diphosphate in the cytosol. Asparagine synthase (glutamine-hydrolysing) (EC 6.3.5.4), encoded by WP_044172746.1 or WP_044172753.1.
- L-Aspartate + H2O + O2 → Hydrogen peroxide + Ammonium + Oxaloacetate in the cytosol. L-aspartate oxidase (EC 1.4.3.2), encoded by WP_026997108.1.